Kievitone biosynthesis

Organism: Fraxinus excelsior (European ash)
Source: Plant Reactome R-FEX-1119569

Inferred computationally, by protein orthology, from the curated rice pathway; names of forms and residue numbers follow that pathway's proteins.

Parent pathway: Secondary metabolism

Steps:

1. 2'-hydroxygenistein+dimethylallyl-PP->2,3-dehydrokievitone+diphosphate
Reaction: 2'-hydroxygenistein + DMAPP → 2,3-dehydrokievitone + PPi
Location: cytosol
Catalysed by: Homologues of polyprenyl synthetase (LOC_OS01G50760.1) [plastid stroma], dimethylallyltranstransferase activity (EC 2.5.1.1)
Where:
  DMAPP = prenyl diphosphate
  Homologues of polyprenyl synthetase (LOC_OS01G50760.1) = any of FRAEX38873_v2_000097320, FRAEX38873_v2_000102160, FRAEX38873_v2_000132700, FRAEX38873_v2_000082460, FRAEX38873_v2_000172240

Genes (5): FRAEX38873_v2_000082460, FRAEX38873_v2_000097320, FRAEX38873_v2_000102160, FRAEX38873_v2_000132700, FRAEX38873_v2_000172240